1-deoxy-D-xylulose 5-phosphate biosynthesis in Ferrimonas aestuarii

Class: Metabolic intermediate biosynthesis. Proteins placed by automatic annotation (unreviewed entries).

Sub-pathway: 1-deoxy-D-xylulose 5-phosphate from D-glyceraldehyde 3-phosphate and pyruvate
Step 1 of 1: 1-deoxy-D-xylulose-5-phosphate synthase (EC 2.2.1.7). Genes: dxs (FCL42_09780, A0A4U1BNY6)
  D-glyceraldehyde 3-phosphate + pyruvate + H(+) = 1-deoxy-D-xylulose 5-phosphate + CO2 [RHEA:12605]
